Pathway: Fructose and mannose metabolism - Nanobdella aerobiophila
KEGG pathway naer00051
Organism: Nanobdella aerobiophila (Prokaryotes > Archaea > Nanobdellota > Nanobdella)
Derived from the reference map by orthology, which does not show that the pathway is active here.
Only part of this genome's gene assignments is listed here.
Class: Metabolism > Carbohydrate metabolism

## Reactions
* D-Fructose 6-phosphate <=> D-Mannose 6-phosphate. D-Mannose 6-phosphate <=> D-Fructose 6-phosphate (R00772, EC 5.3.1.8). Catalysed by glucose/mannose-6-phosphate isomerase: MJ1_0566.
* D-Fructose 1,6-bisphosphate => D-Fructose 6-phosphate. D-Fructose 1,6-bisphosphate + H2O <=> D-Fructose 6-phosphate + Orthophosphate (R00762, EC 3.1.3.11). Catalysed by fructose 1,6-bisphosphate aldolase/phosphatase: MJ1_0054.
* D-Fructose 1,6-bisphosphate <=> D-Glyceraldehyde 3-phosphate. D-Fructose 1,6-bisphosphate <=> Glycerone phosphate + D-Glyceraldehyde 3-phosphate (R01068, EC 4.1.2.13). Catalysed by fructose 1,6-bisphosphate aldolase/phosphatase: MJ1_0054.
* D-Glyceraldehyde 3-phosphate <=> Glycerone phosphate (R01015, EC 5.3.1.1). Catalysed by triosephosphate isomerase (TIM): MJ1_0551.
* D-Fructose 1-phosphate <=> Glycerone phosphate + D-Glyceraldehyde (R02568, EC 4.1.2.13). Catalysed by fructose 1,6-bisphosphate aldolase/phosphatase: MJ1_0054.
